Organism: Setaria italica
Source: MapMan bin assignment (PLAZA 5.0)

Genes assigned to this bin (1):
- Seita.5G304700

MapMan bin: Coenzyme metabolism > phylloquinone biosynthesis > salvage phytyl-diphosphate biosynthesis > phytyl-phosphate kinase (VTE6)
Identifier: 7.14.1.1
Parent bin: Coenzyme metabolism > phylloquinone biosynthesis > salvage phytyl-diphosphate biosynthesis
